glyoxylate cycle in Cladosiphon okamuranus
Subsystem of cokagem C.okamuranus carotenoid curated, a genome-scale metabolic model of Cladosiphon okamuranus. It holds 6 reactions and 12 genes.

- citrate ⇌ cis-aconitate + H2O in the cytosol. aconitate hydratase, encoded by (g7787.t1) or (g9421.t1).
- H2O + cis-aconitate ⇌ D-threo-isocitrate in the cytosol. cis-aconitate hydratase, encoded by (g7787.t1) or (g9421.t1).
- D-threo-isocitrate ⇌ glyoxylate + succinate in the cytosol. isocitrate lyase, encoded by (g11726.t1) or (g7029.t1).
- acetyl-CoA + H2O + glyoxylate → H+ + (S)-malate + coenzyme A in the cytosol. malate synthase, encoded by g4856.t1.
- NAD+ + (S)-malate ⇌ NADH + oxaloacetate + H+ in the cytosol. malate dehydrogenase, encoded by (g12706.t1) or (g14471.t1) or (g9621.t1) or (g15514.t1) or (g16860.t1) or (g17236.t1).
- acetyl-CoA + H2O + oxaloacetate → citrate + coenzyme A + H+ in the cytosol. citrate synthase, encoded by g16222.t1.